# Nucleotide metabolism > deoxynucleotides > salvage pathway > thymidine kinase (TK1)

Organism: Durio zibethinus
Source: MapMan bin assignment (PLAZA 5.0)

Genes assigned to this bin (2):
- Duzib138G0880
- Duzib235G0446

Identifier: 6.3.2.1
Parent bin: Nucleotide metabolism > deoxynucleotides > salvage pathway
